Glycolate biosynthesis in Thiogranum longum

Class: Organic acid metabolism. Proteins placed by automatic annotation (unreviewed entries).

Sub-pathway: glycolate from 2-phosphoglycolate
Step 1 of 1: phosphoglycolate phosphatase (EC 3.1.3.18). Genes: DFR30_0421 (A0A4R1HAP6)
  2-phosphoglycolate + H2O = glycolate + phosphate [RHEA:14369]
